DTMP biosynthesis via salvage pathway in Pseudotabrizicola alkalilacus

Class: Pyrimidine metabolism. Proteins placed by automatic annotation (unreviewed entries).

Sub-pathway: dTMP from thymine
Step 1 of 2: thymidine phosphorylase (EC 2.4.2.4); pyrimidine-nucleoside phosphorylase (EC 2.4.2.2). Genes: deoA (D1012_01775, A0A411Z726)
  thymidine + phosphate = 2-deoxy-alpha-D-ribose 1-phosphate + thymine [RHEA:16037]
